Glyoxylate and dicarboxylate metabolism - Halarcobacter ebronensis
KEGG pathway hebr00630
Organism: Halarcobacter ebronensis (Prokaryotes > Bacteria > Campylobacterota > Halarcobacter)
Derived from the reference map by orthology, which does not show that the pathway is active here.
Class: Metabolism > Carbohydrate metabolism

[Glyoxylate cycle (module M00012, partly present)]
(1) Acetyl-CoA + Oxaloacetate <=> Citrate. Citrate + CoA <=> Acetyl-CoA + H2O + Oxaloacetate (R00351, EC 2.3.3.1, 2.3.3.5). Catalysed by citrate synthase: gltA (AEBR_2566); 2-methylcitrate synthase: prpC (AEBR_2617).
(2) Citrate <=> cis-Aconitate. Citrate <=> cis-Aconitate + H2O (R01325, EC 4.2.1.3). Catalysed by aconitate hydratase 2 / 2-methylisocitrate dehydratase: acnB (AEBR_1125); aconitate hydratase A / 2-methylisocitrate dehydratase: acnA (AEBR_1818).
(3) cis-Aconitate <=> Isocitrate. Isocitrate <=> cis-Aconitate + H2O (R01900, EC 4.2.1.3). Catalysed by aconitate hydratase 2 / 2-methylisocitrate dehydratase: acnB; aconitate hydratase A / 2-methylisocitrate dehydratase: acnA.
(4) Isocitrate => Glyoxylate. Reaction R00479. No gene is listed for this step.
(5) Acetyl-CoA + Glyoxylate => (S)-Malate. Reaction R00472 or R00473 then R10612. No gene is listed for this step.
(6) (S)-Malate <=> Oxaloacetate. (S)-Malate + NAD+ <=> Oxaloacetate + NADH + H+ (R00342, EC 1.1.1.37). Catalysed by malate dehydrogenase: mdh (AEBR_1767).

[Further reactions]
* 2-Methylfumaryl-CoA => L-erythro-3-Methylmalyl-CoA. L-erythro-3-Methylmalyl-CoA <=> 2-Methylfumaryl-CoA + H2O (R05076, EC 4.2.1.148). Catalysed by 2-methylfumaryl-CoA hydratase: AEBR_1424.
* 2-Phosphoglycolate => Glycolate. 2-Phosphoglycolate + H2O <=> Glycolate + Orthophosphate (R01334, EC 3.1.3.18). Catalysed by phosphoglycolate phosphatase: AEBR_0281, AEBR_1688, gph (AEBR_3009).
* Glycolate + Oxygen <=> Glyoxylate + Hydrogen peroxide (R00475, EC 1.1.3.15). Catalysed by glycolate dehydrogenase FAD-linked subunit: AEBR_2188; glycolate dehydrogenase iron-sulfur subunit: AEBR_1501.
* Glyoxylate + L-Glutamate => 2-Oxoglutarate + Glycine. Glycine + 2-Oxoglutarate <=> Glyoxylate + L-Glutamate (R00372, EC 2.6.1.-). Catalysed by 2-aminoadipate transaminase: AEBR_2015.
* Glyoxylate => Glycine. L-Alanine + Glyoxylate <=> Pyruvate + Glycine (R00369, EC 2.6.1.-). Catalysed by 2-aminoadipate transaminase: AEBR_2015.
* Glycine => L-Serine. 5,10-Methylenetetrahydrofolate + Glycine + H2O <=> Tetrahydrofolate + L-Serine (R00945, EC 2.1.2.1). Catalysed by glycine hydroxymethyltransferase: glyA2 (AEBR_0750), glyA1 (AEBR_0892).
* Glycine => Ammonia. Glycine + Tetrahydrofolate + NAD+ <=> 5,10-Methylenetetrahydrofolate + Ammonia + CO2 + NADH + H+ (R01221, EC 1.4.1.27). Catalysed by glycine cleavage system P protein (glycine dehydrogenase) subunit 1: gcvP1 (AEBR_3083); glycine cleavage system P protein (glycine dehydrogenase) subunit 2: gcvP2 (AEBR_3082); dihydrolipoyl dehydrogenase: lpdA (AEBR_1432), gcvL (AEBR_3080); glycine cleavage system T protein (aminomethyltransferase): gcvT (AEBR_3085); glycine cleavage system H protein: gcvH (AEBR_3084).
* L-Glutamate => L-threo-3-Methylaspartate. L-threo-3-Methylaspartate <=> L-Glutamate (R00262, EC 5.4.99.1). Catalysed by methylaspartate mutase sigma subunit: gmuS (AEBR_1481); methylaspartate mutase epsilon subunit: gmuE (AEBR_1480).
* Formate <=> CO2. Formate + NAD+ <=> H+ + CO2 + NADH (R00519, EC 1.17.1.9). Catalysed by formate dehydrogenase major subunit: fdhF (AEBR_1306), fdhN (AEBR_1315), fdhNc (AEBR_1322), fdhPc (AEBR_2675); formate dehydrogenase iron-sulfur subunit: fdhGI (AEBR_1307), fdhGIII1 (AEBR_1316), fdhGIII2 (AEBR_1323); formate dehydrogenase subunit gamma: fdhC (AEBR_1308).
* Glycolaldehyde <=> Glycolate. Glycolaldehyde + NAD+ + H2O <=> Glycolate + NADH + H+ (R01333, EC 1.2.1.21). Catalysed by lactaldehyde dehydrogenase / glycolaldehyde dehydrogenase: aldA (AEBR_1353).
* Glycolate => Glyoxylate. Glycolate + Acceptor <=> Glyoxylate + Reduced acceptor (R00476, EC 1.1.99.14). Catalysed by glycolate dehydrogenase FAD-linked subunit: AEBR_2188; glycolate dehydrogenase iron-sulfur subunit: AEBR_1501.
* L-Glutamate => L-Glutamine. ATP + L-Glutamate + Ammonia <=> ADP + Orthophosphate + L-Glutamine (R00253, EC 6.3.1.2). Catalysed by glutamine synthetase: glnA (AEBR_2538).
* D-Glycerate => 2-Phospho-D-glycerate. D-Glycerate + ATP <=> 2-Phospho-D-glycerate + ADP (R08572, EC 2.7.1.165). Catalysed by glycerate 2-kinase: AEBR_2396.
* Acetate => Acetyl-CoA. ATP + Acetate + CoA <=> AMP + Diphosphate + Acetyl-CoA (R00235, EC 6.2.1.1). Catalysed by acetyl-CoA synthetase: AEBR_1425.
* 4-Hydroxy-2-oxoglutarate <=> Pyruvate + Glyoxylate (R00470, EC 4.1.3.42). Catalysed by 2-dehydro-3-deoxyphosphogluconate aldolase / (4S)-4-hydroxy-2-oxoglutarate aldolase: eda (AEBR_2389).
* N-Formylderivatives => Formate. 10-Formyltetrahydrofolate + H2O <=> Formate + Tetrahydrofolate (R00944, EC 3.5.1.10). Catalysed by formyltetrahydrofolate deformylase: purU (AEBR_1698).

[Modules complete in this genome]
* Glycine cleavage system (M00621)
